L-homocysteine biosynthesis in Austwickia chelonae NBRC 105200

Class: Amino-acid biosynthesis. Proteins placed by automatic annotation (unreviewed entries).

Sub-pathway: L-homocysteine from S-adenosyl-L-homocysteine
Step 1 of 1: adenosylhomocysteinase (EC 3.13.2.1). Genes: ahcY (AUCHE_08_05930, K6UMR7)
  S-adenosyl-L-homocysteine + H2O = L-homocysteine + adenosine [RHEA:21708]
